L-homocysteine biosynthesis in Litorimonas taeanensis

Class: Amino-acid biosynthesis. Proteins placed by automatic annotation (unreviewed entries).

Sub-pathway: L-homocysteine from S-adenosyl-L-homocysteine
Step 1 of 1: adenosylhomocysteinase (EC 3.13.2.1). Genes: ahcY (DES40_1858, A0A420WDI3)
  S-adenosyl-L-homocysteine + H2O = L-homocysteine + adenosine [RHEA:21708]
